Organism: Polynucleobacter asymbioticus QLW-P1DMWA-1, genome GCF_000016345.1 (Betaproteobacteria); 12 of 14 orthologous groups of one pathway present.

- GlnS, Glutamyl-tRNA synthetase (COG0008; EC 6.1.1.17): PNUC_RS03160 (WP_223245947.1, 312 aa), PNUC_RS04950 (WP_011902791.1, 468 aa), PNUC_RS08955 (WP_011903558.1, 590 aa)
- HemA, Glutamyl-tRNA reductase (COG0373; EC 1.2.1.70): PNUC_RS00745 (WP_011901983.1, 438 aa)
- HemL, Glutamate-1-semialdehyde aminotransferase (COG0001; EC 5.4.3.8): PNUC_RS01270 (WP_011902085.1, 434 aa)
- HemB, Delta-aminolevulinic acid dehydratase (porphobilinogen synthase) (COG0113; EC 4.2.1.24): PNUC_RS00470 (WP_011901930.1, 341 aa)
- HemC, Porphobilinogen deaminase (COG0181; EC 2.5.1.61): PNUC_RS03420 (WP_048812222.1, 321 aa)
- HemD, Uroporphyrinogen-III synthase (COG1587; EC 4.2.1.75): PNUC_RS03425 (WP_011902500.1, 274 aa)
- HemE, Uroporphyrinogen-III decarboxylase (COG0407; EC 4.1.1.37): PNUC_RS00140 (WP_048812030.1, 371 aa)
- HemF, Coproporphyrinogen III oxidase, oxygen-dependent (COG0408; EC 1.3.3.3): PNUC_RS03215 (WP_048812219.1, 303 aa)
- HemN, Coproporphyrinogen III oxidase, SAM-dependent (COG0635; EC 1.3.98.3): PNUC_RS03755 (WP_011902561.1, 471 aa), PNUC_RS05650 (WP_227717077.1, 406 aa)
- HemY, Protoporphyrinogen IX oxidase (COG1232; EC 1.3.3.4): PNUC_RS01705 (WP_011902171.1, 428 aa)
- HemJ, Protoporphyrinogen oxidase HemJ (COG1981; EC 1.3.99.-): PNUC_RS01255 (WP_011902082.1, 141 aa)
- HemH, Protoheme ferro-lyase (ferrochelatase) (COG0276; EC 4.99.1.1): PNUC_RS09200 (WP_011903607.1, 364 aa)
Not found in this genome: FldA (COG0716), CysG2 (COG1648)

Pathway or system: Heme biosynthesis.
